EMBL GEMs Streptomyces pathocidini NRRL B 24287: Putative Transporters
Organism: Streptomyces pathocidini NRRL B 24287
4 reactions and 2 genes.
The model file names no subsystems; reactions are grouped by the subsystem or pathway that their identifiers have in BiGG, VMH, KEGG or MetaCyc, so a group may be only a fragment of its pathway.

1. D-glucarate transport via proton symport, reversible (GLCRt2r)
   D-Glucarate [extracellular space] + H+ [extracellular space] <=> D-Glucarate [cytosol] + H+ [cytosol]
   Genes: WP_055473002.1

2. 3-hydroxycinnamic acid transport via proton symport, reversible (HCINNMt2r)
   3-hydroxycinnamic acid [extracellular space] + H+ [extracellular space] <=> 3-hydroxycinnamic acid [cytosol] + H+ [cytosol]
   Genes: WP_055473494.1

3. 3-(3-hydroxyphenyl)propionate transport via proton symport, reversible (HPPPNt2r)
   3-(3-hydroxy-phenyl)propionate [extracellular space] + H+ [extracellular space] <=> 3-(3-hydroxy-phenyl)propionate [cytosol] + H+ [cytosol]
   Genes: WP_055473494.1

4. 3-phenylpropionate transport via proton symport, reversible (PPPNt2r)
   H+ [extracellular space] + Phenylpropanoate [extracellular space] <=> H+ [cytosol] + Phenylpropanoate [cytosol]